# Autophagy - animal - Mastomys coucha (southern multimammate mouse)
KEGG pathway mcoc04140
Organism: Mastomys coucha (southern multimammate mouse) (Eukaryotes > Animals > Mammals > Rodents)
Genes are placed on KEGG's reference pathway by orthology. The organism may not use every step.
Class: Cellular Processes > Transport and catabolism

Autophagy (or macroautophagy) is a cellular catabolic pathway involving in protein degradation, organelle turnover, and non-selective breakdown of cytoplasmic components, which is evolutionarily conserved among eukaryotes and exquisitely regulated. This progress initiates with production of the autophagosome, a double-membrane intracellular structure of reticular origin that engulfs cytoplasmic contents and ultimately fuses with lysosomes for cargo degradation. Autophagy is regulated in response to extra- or intracellular stress and signals such as starvation, growth factor deprivation and ER stress. Constitutive level of autophagy plays an important role in cellular homeostasis and maintains quality control of essential cellular components.

Interactions and regulation (reference wiring, genes placed by orthology):
  The complex of Igf1r + 116101481 [INS] activates Irs1 group (Irs1, Irs2, Irs4, 116068604 [IRS3]).
  The complex of Igf1r + 116101481 [INS] indirectly activates Kras group (Kras, Nras, Mras, Rras, Rras2).
  Irs1 group activates Pik3cb group (Pik3cb, Pik3ca, Pik3cd, Pik3r2, Pik3r1, Pik3r3).
  Pik3cb group activates Phosphatidylinositol-3,4,5-trisphosphate by phosphorylation.
  Phosphatidylinositol-3,4,5-trisphosphate activates Pdpk1.
  Pdpk1 activates Akt1/Akt2/Akt3 by phosphorylation.
  Akt1/Akt2/Akt3 inhibits the complex of Tsc2 + Tsc1 by phosphorylation.
  The complex of Tsc2 + Tsc1 inhibits Rheb.
  Rheb activates the complex of Rptor + Deptor + Mtor + Akt1s1 + Mlst8.
  The complex of Rptor + Deptor + Mtor + Akt1s1 + Mlst8 activates Igbp1/116098412 [IGBP1] and Rps6kb1/Rps6kb2.
  The complex of Rptor + Deptor + Mtor + Akt1s1 + Mlst8 inhibits Ulk1/Ulk2 and Atg13 by phosphorylation.
  Rps6kb1/Rps6kb2 indirectly inhibits Irs1 group.
  Igbp1/116098412 [IGBP1] activates Ppp2ca/Ppp2cb.
  Ppp2ca/Ppp2cb inhibits Ulk1/Ulk2 by dephosphorylation.
  Ulk1/Ulk2 activates Atg2b/Atg2a, Rb1cc1, Atg13, Becn2/Becn1, Ambra1 and Smcr8 by phosphorylation.
  Ulk1/Ulk2 activates Atg14.
  Ulk1/Ulk2 binds Atg101.
  Atg13 activates Atg9a/Atg9b, Atg14 and Vmp1.
  Atg13 binds Rb1cc1 and Atg101.
  Rb1cc1 activates Atg16l1/Atg16l2.
  Vmp1 activates Becn2/Becn1.
  Becn2/Becn1 activates Nrbf2 and Pik3c3.
  Nrbf2 activates Pik3c3.
  Pik3c3 activates 1-Phosphatidyl-D-myo-inositol by phosphorylation.
  Atg14 activates Nrbf2.
  Atg14 binds Becn2/Becn1.
  Atg2b/Atg2a binds Wipi2 group (Wipi2, Wipi1, Wdr45b, Wdr45).
  Wipi2 group activates Atg16l1/Atg16l2.
  Ambra1 activates Becn2/Becn1 by phosphorylation.
  Ambra1 activates Traf6.
  Traf6 activates Ulk1/Ulk2 by ubiquitination.
  Kras group indirectly activates Pdpk1.
  Kras group activates Raf1.
  Raf1 activates Map2k1/Map2k2 by phosphorylation.
  Map2k1/Map2k2 activates Mapk6/Mapk1/Mapk3 by phosphorylation.
  Mapk6/Mapk1/Mapk3 activates the complex of Tsc2 + Tsc1 by phosphorylation.
  Pten inhibits Phosphatidylinositol-3,4,5-trisphosphate by dephosphorylation.
  Deptor inhibits Mtor.
  The complex of Tbk1 + Tank activates Smcr8 by phosphorylation.
  The complex of C9orf72 + Wdr41 + Smcr8 activates Rab8a/Rab39b.
  Rab8a/Rab39b binds GDP.
  C9orf72 binds Ulk1/Ulk2, Atg13 and Rb1cc1.
  Rab8a/Rab39b binds GTP.
  Rab8a/Rab39b activates Sqstm1.
  Hif1a indirectly activates Ddit4 and Bnip3.
  Bnip3 inhibits Rheb and the complex of Bcl2 + Bcl2l1.
  The complex of Bcl2 + Bcl2l1 inhibits Becn2/Becn1.
  Ddit4 activates the complex of Tsc2 + Tsc1.
  Prkcd activates Mapk10/Mapk9/Mapk8.
  Mapk10/Mapk9/Mapk8 inhibits the complex of Bcl2 + Bcl2l1 by phosphorylation.
  The complex of Rragb/Rraga + Rragd/Rragc activates the complex of Rptor + Deptor + Mtor + Akt1s1 + Mlst8.
  Mlst8 binds Mtor.
  Camkk2 activates Prkaa1/Prkaa2 by phosphorylation.
  Prkaa1/Prkaa2 activates the complex of Tsc2 + Tsc1 by phosphorylation.
  Prkaa1/Prkaa2 inhibits Rptor by phosphorylation.
  Rptor binds Mtor.
  Map3k7 activates Prkaa1/Prkaa2 by phosphorylation.
  Prkaca/Prkacb inhibits Prkaa1/Prkaa2, Ulk1/Ulk2, Atg13 and Gabarapl2 group (Gabarapl2, Gabarap, Gabarapl1, Map1lc3b, Map1lc3a) by phosphorylation.
  Prkaca/Prkacb activates Akt1s1 by phosphorylation.
  Akt1s1 inhibits Mtor and Rptor.
  Itpr1 inhibits Becn2/Becn1.
  Tp53inp2 activates Vmp1 and Gabarapl2 group.
  Stx17 activates Atg14.
  Supt20h activates Atg9a/Atg9b.
  Sh3glb1 activates Uvrag and Atg9a/Atg9b.
  Uvrag indirectly inhibits Atg14.
  Uvrag activates Rubcn and Becn2/Becn1.
  Rubcn indirectly inhibits Pik3c3.
  Prap1 indirectly activates Stk11.
  Stk11 activates Prkaa1/Prkaa2 by phosphorylation.
  Ern1 indirectly activates Mapk10/Mapk9/Mapk8.
  Eif2ak3 phosphorylates Eif2s1.
  Eif2ak4 phosphorylates Eif2s1.
  Dapk2/Dapk3/Dapk1 activates Becn2/Becn1 by phosphorylation.
  Bad inhibits the complex of Bcl2 + Bcl2l1.
  Hmgb1 activates Becn2/Becn1.
  Pik3r4 activates Pik3c3.
  Mtmr3/Mtmr4 inhibits 1-Phosphatidyl-1D-myo-inositol 3-phosphate by dephosphorylation.
  1-Phosphatidyl-1D-myo-inositol 3-phosphate activates Wipi2 group and Zfyve1.
  Mtmr14 inhibits 1-Phosphatidyl-1D-myo-inositol 3-phosphate by dephosphorylation.
  Atg7 activates Atg12 and Gabarapl2 group.
  Atg12 binds Atg5.
  Atg10 activates Atg12.
  Atg16l1/Atg16l2 binds the complex of Atg5 + Atg12.
  Rab33b activates Atg16l1/Atg16l2.
  The complex of Atg12 + Atg5 + Atg16l1/Atg16l2 activates Atg3.
  The complex of Atg12 + Atg5 + Atg16l1/Atg16l2 indirectly activates Gabarapl2 group.
  Atg3 activates Gabarapl2 group.
  Prkcq indirectly activates Gabarapl2 group.
  Atg4d group (Atg4d, Atg4b, Atg4a, Atg4c) activates Gabarapl2 group.
  Cflar inhibits Atg3.
  Phosphatidylethanolamine binds Gabarapl2 group.
  Gabarapl2 group binds Sqstm1 group (Sqstm1, Nbr1, Optn, Calcoco2, Tax1bp1, Wdfy3).
  Sqstm1 group binds Uba52 group (Uba52, Rps27a, Ubb, 116074216 [RP-L40e], 116080143 [UBB_C], 116082443 [UBB_C], 116087665 [UBB_C]).
  Stx17 binds Snap29.
  Snap29 binds Vamp8.
  Ykt6 binds Snap29.
  Snap29 binds Stx7.
  Gabarapl2 group binds Epg5, Plekhm1, Vps11 group (Vps11, Vps16, Vps18, Vps33a, Vps39, Vps41), Birc6 and Gorasp1/Gorasp2.
  Epg5 binds Rab7a/Rab7b.
  Gorasp1/Gorasp2 binds Lamp1/Lamp2.
  Vps11 group binds Rab7a/Rab7b.
  Plekhm1 binds Rab7a/Rab7b.

Genes:
  Wdfy3 (116067978): WD repeat and FYVE domain-containing protein 3 isoform X1 [K22262]
  Mapk10 (116067982): mitogen-activated protein kinase 10 isoform X1 [K04440; EC 2.7.11.24]
  Ulk1 (116068139): serine/threonine-protein kinase ULK1 isoform X1 [K21357; EC 2.7.11.1]
  Camkk2 (116068376): calcium/calmodulin-dependent protein kinase kinase 2 isoform X1 [K07359; EC 2.7.11.17]
  Vps33a (116068397): vacuolar protein sorting-associated protein 33A [K20182]
  116068604: insulin receptor substrate 3 [K17445]
  Wipi2 (116068694): WD repeat domain phosphoinositide-interacting protein 2 isoform X1 [K17908]
  Irs2 (116068902): insulin receptor substrate 2 [K07187]
  Lamp1 (116068931): lysosome-associated membrane glycoprotein 1 isoform X1 [K06528]
  Rps27a (116069335): ubiquitin-40S ribosomal protein S27a [K02977]
  Mtmr3 (116069401): myotubularin-related protein 3 isoform X1 [K18082; EC 3.1.3.48, 3.1.3.64, 3.1.3.95]
  Uba52 (116069469): ubiquitin-60S ribosomal protein L40 [K02927]
  Pik3r2 (116069491): phosphatidylinositol 3-kinase regulatory subunit beta [K02649]
  Rab8a (116069541): ras-related protein Rab-8A [K07901]
  Prkaca (116069698): cAMP-dependent protein kinase catalytic subunit alpha isoform X1 [K04345; EC 2.7.11.11]
  Ykt6 (116069911): synaptobrevin homolog YKT6 [K08516]
  Gabarapl2 (116070214): gamma-aminobutyric acid receptor-associated protein-like 2 [K08341]
  Map1lc3b (116070311): microtubule-associated proteins 1A/1B light chain 3B [K10435]
  Becn2 (116071322): beclin-2 [K08334]
  Dapk2 (116072163): death-associated protein kinase 2 isoform X1 [K08803; EC 2.7.11.1]
  Mras (116072312): ras-related protein M-Ras [K07831]
  Vps11 (116072784): vacuolar protein sorting-associated protein 11 homolog isoform X1 [K20179]
  Mapk6 (116073648): mitogen-activated protein kinase 6 [K04371; EC 2.7.11.24]
  Map2k1 (116073764): dual specificity mitogen-activated protein kinase kinase 1 [K04368; EC 2.7.12.2]
  Pik3r4 (116073902): phosphoinositide 3-kinase regulatory subunit 4 [K08333; EC 2.7.11.1]
  Atg4d (116073906): cysteine protease ATG4D isoform X1 [K08342; EC 3.4.22.-]
  Gorasp1 (116073926): Golgi reassembly-stacking protein 1 isoform X1 [K26797]
  Pik3cb (116073929): phosphatidylinositol 4,5-bisphosphate 3-kinase catalytic subunit beta isoform isoform X1 [K00922; EC 2.7.1.153]
  116074216: ubiquitin-like [K02927]
  Rab39b (116074230): ras-related protein Rab-39B [K07925]
  Ddit4 (116074523): DNA damage-inducible transcript 4 protein [K08270]
  Nrbf2 (116075000): nuclear receptor-binding factor 2 isoform X1 [K21246]
  Atg5 (116075468): autophagy protein 5 isoform X1 [K08339]
  Map2k2 (116076013): dual specificity mitogen-activated protein kinase kinase 2 isoform X1 [K04369; EC 2.7.12.2]
  Dapk3 (116076180): death-associated protein kinase 3 [K08803; EC 2.7.11.1]
  Stk11 (116076582): serine/threonine-protein kinase STK11 isoform X1 [K07298; EC 2.7.11.1]
  Tbk1 (116076589): serine/threonine-protein kinase TBK1 [K05410; EC 2.7.11.10]
  Plekhm1 (116076679): pleckstrin homology domain-containing family M member 1 [K23282]
  Mapk9 (116076765): mitogen-activated protein kinase 9 isoform X1 [K04440; EC 2.7.11.24]
  Ern1 (116076830): serine/threonine-protein kinase/endoribonuclease IRE1 isoform X1 [K08852; EC 2.7.11.1, 3.1.26.-]
  Sqstm1 (116077040): sequestosome-1 isoform X1 [K14381]
  Becn1 (116077067): beclin-1 isoform X1 [K08334]
  Gabarap (116077104): gamma-aminobutyric acid receptor-associated protein [K08341]
  Wdr45b (116077256): WD repeat domain phosphoinositide-interacting protein 3 [K22991]
  Calcoco2 (116077340): calcium-binding and coiled-coil domain-containing protein 2 [K21348]
  Ubb (116077385): polyubiquitin-B [K08770]
  Rptor (116077504): regulatory-associated protein of mTOR [K07204]
  Ppp2ca (116077586): serine/threonine-protein phosphatase 2A catalytic subunit alpha isoform [K04382; EC 3.1.3.16]
  Pdpk1 (116078189): 3-phosphoinositide-dependent protein kinase 1 isoform X1 [K06276; EC 2.7.11.1]
  Lamp2 (116078351): lysosome-associated membrane glycoprotein 2 isoform X1 [K06528]
  Nbr1 (116078428): next to BRCA1 gene 1 protein isoform X1 [K17987]
  Mlst8 (116078499): target of rapamycin complex subunit LST8 [K08266]
  Tsc2 (116078562): tuberin isoform X1 [K07207]
  Ulk2 (116078838): serine/threonine-protein kinase ULK2 isoform X1 [K08269; EC 2.7.11.1]
  Mtmr4 (116078953): myotubularin-related protein 4 isoform X1 [K18082; EC 3.1.3.48, 3.1.3.64, 3.1.3.95]
  Wipi1 (116079011): WD repeat domain phosphoinositide-interacting protein 1 isoform X1 [K17908]
  Smcr8 (116079133): guanine nucleotide exchange protein SMCR8 [K23611]
  Vmp1 (116079184): vacuole membrane protein 1 [K21248]
  Rps6kb1 (116079205): ribosomal protein S6 kinase beta-1 isoform X1 [K04688; EC 2.7.11.1]
  Akt1 (116079779): RAC-alpha serine/threonine-protein kinase [K04456; EC 2.7.11.1]
  Birc6 (116079818): baculoviral IAP repeat-containing protein 6 isoform X1 [K10586; EC 2.3.2.23]
  Eif2s1 (116080060): eukaryotic translation initiation factor 2 subunit 1 [K03237]
  Atg101 (116080067): autophagy-related protein 101 [K19730]
  116080143: ubiquitin [K08770]
  Zfyve1 (116080649): zinc finger FYVE domain-containing protein 1 isoform X1 [K17603]
  Atg2b (116081190): autophagy-related protein 2 homolog B isoform X1 [K17906]
  Hif1a (116081194): hypoxia-inducible factor 1-alpha isoform X1 [K08268]
  Prkcq (116081411): protein kinase C theta type isoform X1 [K18052; EC 2.7.11.13]
  Deptor (116081595): DEP domain-containing mTOR-interacting protein [K20402]
  Optn (116081709): optineurin isoform X1 [K19946]
  116082227: cathepsin L1 [K01365; EC 3.4.22.15]
  Dapk1 (116082387): death-associated protein kinase 1 isoform X1 [K08803; EC 2.7.11.1]
  116082443: LOW QUALITY PROTEIN: polyubiquitin-like [K08770]
  Vps41 (116082714): vacuolar protein sorting-associated protein 41 homolog [K20184]
  Prkaa1 (116083203): 5'-AMP-activated protein kinase catalytic subunit alpha-1 isoform X1 [K07198; EC 2.7.11.31]
  Pik3r1 (116083721): phosphatidylinositol 3-kinase regulatory subunit alpha isoform X1 [K02649]
  Wdr41 (116083801): WD repeat-containing protein 41 isoform X1 [K23610]
  Atg10 (116083837): ubiquitin-like-conjugating enzyme ATG10 isoform X1 [K17888]
  Atg14 (116084614): beclin 1-associated autophagy-related key regulator isoform X1 [K17889]
  Mapk8 (116085336): mitogen-activated protein kinase 8 isoform X1 [K04440; EC 2.7.11.24]
  Ctsb (116085396): cathepsin B isoform X1 [K01363; EC 3.4.22.1]
  Prkcd (116085415): protein kinase C delta type isoform X1 [K06068; EC 2.7.11.13]
  Mapk1 (116085641): mitogen-activated protein kinase 1 [K04371; EC 2.7.11.24]
  Snap29 (116085655): synaptosomal-associated protein 29 [K08509]
  Atg3 (116085951): ubiquitin-like-conjugating enzyme ATG3 isoform X1 [K08343]
  Rubcn (116086270): run domain Beclin-1-interacting and cysteine-rich domain-containing protein [K19330]
  Pik3c3 (116086936): phosphatidylinositol 3-kinase catalytic subunit type 3 [K00914; EC 2.7.1.137]
  Igbp1 (116087090): immunoglobulin-binding protein 1 [K17606]
  Atg12 (116087137): ubiquitin-like protein ATG12 isoform X1 [K08336]
  Epg5 (116087383): ectopic P granules protein 5 homolog isoform X1 [K23883]
  116087665: ubiquitin-like [K08770]
  C9orf72 (116087963): guanine nucleotide exchange C9orf72 homolog [K23609]
  Rragd (116087990): ras-related GTP-binding protein D isoform X1 [K16186]
  Map3k7 (116088003): mitogen-activated protein kinase kinase kinase 7 isoform X1 [K04427; EC 2.7.11.25]
  Rb1cc1 (116088140): RB1-inducible coiled-coil protein 1 isoform X1 [K17589]
  Cflar (116088466): CASP8 and FADD-like apoptosis regulator isoform X1 [K04724]
  Atg9a (116088595): autophagy-related protein 9A isoform X1 [K17907]
  Irs1 (116088647): insulin receptor substrate 1 [K16172]
  Atg16l1 (116088724): autophagy-related protein 16-1 isoform X1 [K17890]
  Atg4b (116088808): cysteine protease ATG4B isoform X1 [K08342; EC 3.4.22.-]
  Atg4a (116089020): cysteine protease ATG4A isoform X1 [K08342; EC 3.4.22.-]
  Irs4 (116089083): LOW QUALITY PROTEIN: insulin receptor substrate 4 [K17446]
  Tsc1 (116089904): hamartin isoform X1 [K07206]
  Rragb (116090000): ras-related GTP-binding protein B isoform X1 [K16185]
  Tank (116090219): TRAF family member-associated NF-kappa-B activator isoform X1 [K12650]
  Gorasp2 (116090289): Golgi reassembly-stacking protein 2 isoform X1 [K26797]
  Atg13 (116090480): autophagy-related protein 13 isoform X1 [K08331]
  Ambra1 (116090484): activating molecule in BECN1-regulated autophagy protein 1 isoform X1 [K17985]
  Traf6 (116090551): TNF receptor-associated factor 6 isoform X1 [K03175; EC 2.3.2.27]
  Eif2ak4 (116090688): eIF-2-alpha kinase GCN2 isoform X1 [K16196; EC 2.7.11.1]
  Vps18 (116090719): vacuolar protein sorting-associated protein 18 homolog [K20181]
  Vps39 (116090757): vam6/Vps39-like protein isoform X1 [K20183]
  Vps16 (116090929): vacuolar protein sorting-associated protein 16 homolog isoform X1 [K20180]
  Bcl2l1 (116091179): bcl-2-like protein 1 [K04570]
  Map1lc3a (116091231): microtubule-associated proteins 1A/1B light chain 3A [K10435]
  Tp53inp2 (116091232): tumor protein p53-inducible nuclear protein 2 isoform X1 [K21247]
  Supt20h (116092869): transcription factor SPT20 homolog isoform X1 [K21245]
  Nras (116093530): GTPase NRas [K07828]
  Sh3glb1 (116093891): endophilin-B1 isoform X1 [K11248]
  Prkacb (116093928): cAMP-dependent protein kinase catalytic subunit beta isoform X1 [K04345; EC 2.7.11.11]
  Rab33b (116094447): ras-related protein Rab-33B [K07920]
  Pik3ca (116095058): phosphatidylinositol 4,5-bisphosphate 3-kinase catalytic subunit alpha isoform isoform X1 [K00922; EC 2.7.1.153]
  Rragc (116095766): ras-related GTP-binding protein C [K16186]
  Stx17 (116095991): syntaxin-17 [K08491]
  Rraga (116096204): ras-related GTP-binding protein A [K16185]
  Atg4c (116096279): cysteine protease ATG4C isoform X1 [K08342; EC 3.4.22.-]
  Prkaa2 (116096329): 5'-AMP-activated protein kinase catalytic subunit alpha-2 [K07198; EC 2.7.11.31]
  Pik3r3 (116096465): phosphatidylinositol 3-kinase regulatory subunit gamma isoform X1 [K02649]
  Mtor (116097015): serine/threonine-protein kinase mTOR isoform X1 [K07203; EC 2.7.11.1]
  Pik3cd (116097037): phosphatidylinositol 4,5-bisphosphate 3-kinase catalytic subunit delta isoform isoform X1 [K00922; EC 2.7.1.153]
  Bcl2 (116097315): apoptosis regulator Bcl-2 [K02161]
  Atg9b (116097544): autophagy-related protein 9B [K17907]
  Rheb (116097567): GTP-binding protein Rheb [K07208]
  Stx7 (116097841): syntaxin-7 [K08488]
  116098412: immunoglobulin-binding protein 1b [K17606]
  Rab7b (116098920): ras-related protein Rab-7b [K07898]
  Tax1bp1 (116098931): tax1-binding protein 1 [K21347]
  Eif2ak3 (116099053): eukaryotic translation initiation factor 2-alpha kinase 3 isoform X1 [K08860; EC 2.7.11.1]
  Vamp8 (116099080): vesicle-associated membrane protein 8 [K08512]
  Rab7a (116099215): ras-related protein Rab-7a [K07897; EC 3.6.5.2]
  Itpr1 (116099362): inositol 1,4,5-trisphosphate receptor type 1 isoform X1 [K04958]
  Mtmr14 (116099386): myotubularin-related protein 14 isoform X1 [K18086; EC 3.1.3.64, 3.1.3.95]
  Atg7 (116099420): ubiquitin-like modifier-activating enzyme ATG7 isoform X1 [K08337]
  Raf1 (116099433): RAF proto-oncogene serine/threonine-protein kinase isoform X1 [K04366; EC 2.7.11.1]
  Gabarapl1 (116099677): gamma-aminobutyric acid receptor-associated protein-like 1 [K08341]
  Kras (116099791): GTPase KRas isoform X1 [K07827]
  116101481: insulin [K04526]
  Akt2 (116101889): RAC-beta serine/threonine-protein kinase [K04456; EC 2.7.11.1]
  Akt1s1 (116102150): proline-rich AKT1 substrate 1 isoform X1 [K16184]
  Rras (116102164): ras-related protein R-Ras isoform X1 [K07829]
  Igf1r (116102373): insulin-like growth factor 1 receptor isoform X1 [K05087; EC 2.7.10.1]
  Uvrag (116102614): UV radiation resistance-associated gene protein isoform X1 [K21249]
  Atg16l2 (116102664): autophagy-related protein 16-2 isoform X1 [K20868]
  Wdr45 (116102776): WD repeat domain phosphoinositide-interacting protein 4 [K22991]
  Rras2 (116102825): ras-related protein R-Ras2 isoform X1 [K07830]
  Mapk3 (116102969): mitogen-activated protein kinase 3 [K04371; EC 2.7.11.24]
  Bnip3 (116103150): BCL2/adenovirus E1B 19 kDa protein-interacting protein 3 [K15464]
  Prap1 (116103171): proline-rich acidic protein 1 isoform X1 [K21250]
  Ctsd (116103240): cathepsin D [K01379; EC 3.4.23.5]
  Rps6kb2 (116103319): ribosomal protein S6 kinase beta-2 isoform X1 [K04688; EC 2.7.11.1]
  Atg2a (116103443): autophagy-related protein 2 homolog A [K17906]
  Bad (116103467): bcl2-associated agonist of cell death isoform X1 [K02158]
  Pten (116103746): phosphatidylinositol 3,4,5-trisphosphate 3-phosphatase and dual-specificity protein phosphatase PTEN [K01110; EC 3.1.3.16, 3.1.3.48, 3.1.3.67]
  Akt3 (116104026): RAC-gamma serine/threonine-protein kinase isoform X1 [K04456; EC 2.7.11.1]
  Hmgb1 (116104720): high mobility group protein B1 [K10802]
  Ppp2cb (116104772): serine/threonine-protein phosphatase 2A catalytic subunit beta isoform [K04382; EC 3.1.3.16]

Compounds on the reference map, across all species:
GDP; GTP; Phosphatidylethanolamine; 1-Phosphatidyl-D-myo-inositol; 1-Phosphatidyl-1D-myo-inositol 3-phosphate; Phosphatidylinositol-3,4,5-trisphosphate

Related pathways:
  MAPK signaling pathway; Protein processing in endoplasmic reticulum; Lysosome biogenesis; mTOR signaling pathway; AMPK signaling pathway; Insulin signaling pathway
